One subsystem of EMBL GEMs Acidithiobacillus ferrivorans SS3, a genome-scale metabolic model of Acidithiobacillus ferrivorans SS3: 49 reactions and 2 genes.
The model file names no subsystems; reactions are grouped by the subsystem or pathway that their identifiers have in BiGG, VMH, KEGG or MetaCyc, so a group may be only a fragment of its pathway.

reaction | equation | compartment | EC | gene rule | PMID
Acetate transport via diffusion (extracellular to periplasm) | Acetate [extracellular space] ⇌ Acetate [periplasm] | several | - | WP_014027782.1 | -
L-arabinose transport via diffusion (extracellular to periplasm) | L-Arabinose [extracellular space] ⇌ L-Arabinose [periplasm] | several | - | - | -
Arsenite transport via diffusion (extracellular to periplasm) | Arsenite [extracellular space] ⇌ Arsenite [periplasm] | several | - | - | -
Butyrate transport via diffusion (extracellular to periplasm) | Butyrate (n-C4:0) [extracellular space] ⇌ Butyrate (n-C4:0) [periplasm] | several | - | WP_014027782.1 | -
Calcium (Ca+2) transport via diffusion (extracellular to periplasm) | Calcium [extracellular space] ⇌ Calcium [periplasm] | several | 3.6.3.8 | WP_014027782.1 | -
Cadmium (Cd+2) transport via diffusion (extracellular to periplasm) | Cadmium [extracellular space] ⇌ Cadmium [periplasm] | several | - | WP_014027782.1 | -
Chloride (Cl-1) transport via diffusion (extracellular to periplasm) | Chloride [extracellular space] ⇌ Chloride [periplasm] | several | - | WP_014027782.1 | -
CO2 transport via diffusion (extracellular to periplasm) | CO2 [extracellular space] ⇌ CO2 [periplasm] | several | - | WP_014027782.1 | -
Cobalt (Co+2) transport via diffusion (extracellular to periplasm) | Co2+ [extracellular space] ⇌ Co2+ [periplasm] | several | - | WP_014027782.1 | -
Copper (Cu+2) transport via diffusion (extracellular to periplasm) | Cu2+ [extracellular space] ⇌ Cu2+ [periplasm] | several | - | WP_014027782.1 | -
D-Alanine transport via diffusion (extracellular to periplasm) | D-Alanine [extracellular space] ⇌ D-Alanine [periplasm] | several | - | - | -
Ethanol transport via diffusion (extracellular to periplasm) | Ethanol [extracellular space] ⇌ Ethanol [periplasm] | several | - | WP_014027782.1 | -
Iron (II) transport via diffusion (extracellular to periplasm) | Fe2+ [extracellular space] ⇌ Fe2+ [periplasm] | several | - | WP_014027782.1 | -
Iron (III) transport via diffusion (extracellular to periplasm) | Fe3+ [extracellular space] ⇌ Fe3+ [periplasm] | several | - | WP_014027782.1 | -
Formamide transport via diffusion extracellular to periplasm | Formamide [extracellular space] ⇌ Formamide [periplasm] | several | - | - | -
Formate transport via diffusion (extracellular to periplasm) | Formate [extracellular space] ⇌ Formate [periplasm] | several | - | WP_014027782.1 | -
Glycero-3-phosphoethanolamine transport via diffusion (extracellular to periplasm) | Sn-Glycero-3-phosphoethanolamine [extracellular space] ⇌ Sn-Glycero-3-phosphoethanolamine [periplasm] | several | - | - | -
Glucose transport via diffusion (extracellular to periplasm) | D-Glucose [extracellular space] ⇌ D-Glucose [periplasm] | several | - | - | -
D-glucuronat transport via diffusion (extracellular to periplasm) | D-Glucuronate [extracellular space] ⇌ D-Glucuronate [periplasm] | several | - | WP_014027782.1 | -
Glycerol-3-phosphate transport via diffusion (extracellular to periplasm) | Glycerol 3-phosphate [extracellular space] ⇌ Glycerol 3-phosphate [periplasm] | several | - | - | -
Glycolate transport via diffusion (extracellular to periplasm) | Glycolate [extracellular space] ⇌ Glycolate [periplasm] | several | - | - | -
Glycerol transport via diffusion (extracellular to periplasm) | Glycerol [extracellular space] ⇌ Glycerol [periplasm] | several | - | WP_014027782.1 | -
H2O transport via diffusion (extracellular to periplasm) | H2O [extracellular space] ⇌ H2O [periplasm] | several | - | WP_014027643.1 or WP_014027782.1 (can also be spontaneous) | -
H2s transport via diffusion (extracellular to periplasm) | Hydrogen sulfide [extracellular space] ⇌ Hydrogen sulfide [periplasm] | several | - | - | -
Hydrogen transport via diffusion (extracellular to periplasm) | H2 [extracellular space] ⇌ H2 [periplasm] | several | - | WP_014027782.1 | -
3-(3-hydroxyphenyl)propionate transport via diffusion (extracellular to periplasm) | 3-(3-hydroxy-phenyl)propionate [extracellular space] ⇌ 3-(3-hydroxy-phenyl)propionate [periplasm] | several | - | - | -
Proton transport via diffusion (extracellular to periplasm) | H+ [extracellular space] ⇌ H+ [periplasm] | several | - | WP_014027782.1 | -
Hypoxanthine transport via diffusion (extracellular to periplasm) | Hypoxanthine [extracellular space] ⇌ Hypoxanthine [periplasm] | several | - | WP_014027782.1 | -
Indole transport via diffusion (extracellular to periplasm) | Indole [extracellular space] ⇌ Indole [periplasm] | several | - | - | -
Potassium transport via diffusion (extracellular to periplasm) | Potassium [extracellular space] ⇌ Potassium [periplasm] | several | - | WP_014027782.1 | -
L-leucine transport via diffusion (extracellular to periplasm) | L-Leucine [extracellular space] ⇌ L-Leucine [periplasm] | several | - | WP_014027782.1 | -
Methanol transport via diffusion (extracellular to periplasm) | Methanol [extracellular space] ⇌ Methanol [periplasm] | several | - | WP_014027782.1 | -
Magnesium (Mg+2) transport via diffusion (extracellular to periplasm) | Magnesium [extracellular space] ⇌ Magnesium [periplasm] | several | - | WP_014027782.1 | -
Manganese (Mn+2) transport via diffusion (extracellular to periplasm) | Mn2+ [extracellular space] ⇌ Mn2+ [periplasm] | several | - | WP_014027782.1 | -
Nitrious oxide transport via diffusion (extracellular to periplasm) | Nitrous oxide [extracellular space] ⇌ Nitrous oxide [periplasm] | several | - | - | -
Sodium transport via diffusion (extracellular to periplasm) | Sodium [extracellular space] ⇌ Sodium [periplasm] | several | - | WP_014027782.1 | -
Ammonia transport via diffusion (extracellular to periplasm) | Ammonium [extracellular space] ⇌ Ammonium [periplasm] | several | - | WP_014027782.1 (can also be spontaneous) | -
Nickel transport via diffusion (extracellular to periplasm) | Nickel [extracellular space] ⇌ Nickel [periplasm] | several | - | WP_014027782.1 | -
Nitrite transport via diffusion (extracellular to periplasm) | Nitrite [extracellular space] ⇌ Nitrite [periplasm] | several | - | WP_014027782.1 | -
Nitrate transport via diffusion (extracellular to periplasm) | Nitrate [extracellular space] ⇌ Nitrate [periplasm] | several | - | WP_014027782.1 | -
Phosphate transport via diffusion (extracellular to periplasm) | Phosphate [extracellular space] ⇌ Phosphate [periplasm] | several | - | WP_014027782.1 | -
Propionate transport via diffusion | Propionate (n-C3:0) [extracellular space] ⇌ Propionate (n-C3:0) [periplasm] | several | - | WP_014027782.1 | -
L-Prolinylglycine transport via diffusion (extracellular to periplasm) | L-Prolinylglycine [extracellular space] ⇌ L-Prolinylglycine [periplasm] | several | - | - | -
Pyruvate transport via diffusion (extracellular to periplasm) | Pyruvate [extracellular space] ⇌ Pyruvate [periplasm] | several | - | WP_014027782.1 | -
Sulfite transport via diffusion (extracellular to periplasm) | Sulfite [extracellular space] ⇌ Sulfite [periplasm] | several | - | WP_014027782.1 | -
Sulfate transport via diffusion (extracellular to periplasm) | Sulfate [extracellular space] ⇌ Sulfate [periplasm] | several | - | WP_014027782.1 | -
Thiosulfate transport via diffusion (extracellular to periplasm) | Thiosulfate [extracellular space] ⇌ Thiosulfate [periplasm] | several | - | WP_014027782.1 | -
L-valine transport via diffusion (extracellular to periplasm) | L-Valine [extracellular space] ⇌ L-Valine [periplasm] | several | - | WP_014027782.1 | -
Zinc (Zn+2) transport via diffusion (extracellular to periplasm) | Zinc [extracellular space] ⇌ Zinc [periplasm] | several | - | WP_014027782.1 | -

Subsystem: Transport, Outer Membrane Porin